CMP-3-deoxy-D-manno-octulosonate biosynthesis in Sulfurifustis variabilis

Class: Nucleotide-sugar biosynthesis. Proteins placed by automatic annotation (unreviewed entries).

Sub-pathway: CMP-3-deoxy-D-manno-octulosonate from 3-deoxy-D-manno-octulosonate and CTP
Step 1 of 1: 3-deoxy-manno-octulosonate cytidylyltransferase (EC 2.7.7.38). Genes: kdsB (SVA_1893, A0A1B4VDN9)
  3-deoxy-alpha-D-manno-oct-2-ulosonate + CTP = CMP-3-deoxy-beta-D-manno-octulosonate + diphosphate [RHEA:23448]
